L-tryptophan degradation via pyruvate pathway in Vallitalea pronyensis

Class: Amino-acid degradation. Proteins placed by automatic annotation (unreviewed entries).

Sub-pathway: indole and pyruvate from L-tryptophan
Step 1 of 1: tryptophanase (EC 4.1.99.1). Genes: tnaA (HZI73_01940, A0A8J8MG18)
  L-tryptophan + H2O = indole + pyruvate + NH4(+) [RHEA:19553]
